D-glucarate degradation in Cupriavidus basilensis

Class: Carbohydrate acid metabolism. Proteins placed by automatic annotation (unreviewed entries).

Sub-pathway: 2,5-dioxopentanoate from D-glucarate
Step 1 of 2: glucarate dehydratase (EC 4.2.1.40). Genes: RR42_m1002 (A0A0C4Y655), RR42_m2141 (A0A0C4Y9B7)
  D-glucarate = 5-dehydro-4-deoxy-D-glucarate + H2O [RHEA:14573]
Step 2 of 2: 5-dehydro-4-deoxyglucarate dehydratase (EC 4.2.1.41). Genes: RR42_s1730 (A0A0C4YJS5)
  5-dehydro-4-deoxy-D-glucarate + H(+) = 2,5-dioxopentanoate + CO2 + H2O [RHEA:24608]
